Biotin metabolism in Kluyveromyces marxianus
Subsystem of Kluyveromyces_marxianus (Yeast-Species-GEMs, models), a genome-scale metabolic model of Kluyveromyces marxianus. It holds 11 reactions and 8 genes.

reaction | equation | compartment | EC | gene rule | PMID
acetyl-CoA carboxylase, reaction | acetyl-CoA + ATP + bicarbonate → ADP + H+ + malonyl-CoA + phosphate | cytoplasm | 6.3.4.14 | BPL1 and ACC1 | -
adenosylmethionine-8-amino-7-oxononanoate transaminase | 8-amino-7-oxononanoate + S-adenosyl-L-methionine ⇌ 7,8-diaminononanoate + S-adenosyl-4-methylthio-2-oxobutanoate | cytoplasm | 2.6.1.62 | BIO3 | -
dethiobiotin synthase | 7,8-diaminononanoate + ATP + CO2 ⇌ ADP + dethiobiotin + 3 H+ + phosphate | cytoplasm | 6.3.3.3 | BIO4 | -
biotin synthase | dethiobiotin + polysulphur ⇌ biotin + 2 H+ | cytoplasm | 2.8.1.6 | BIO2 | -
biotin-[acetyl-CoA-carboxylase] ligase | ATP + biotin + H+ → biotinyl-5'-AMP + diphosphate | cytoplasm | 6.3.4.-, 6.3.4.10, 6.3.4.11, 6.3.4.15, 6.3.4.9 | BPL1 | -
B-ketoacyl-ACP synthase (acetoacetyl-ACP) | acetyl-ACP + carboxyacetyl-ACP + H+ → CO2 + ACP1 + acetoacetyl-ACP | mitochondrion | 2.3.1.41 | CEM1 and ACP1 | -
3-oxoacyl-ACP reductase (3-hydroxybutanoyl-ACP) | H+ + NADPH + acetoacetyl-ACP → NADP(+) + 3-hydroxybutanoyl-ACP | mitochondrion | 1.1.1.100 | OAR1 | -
B-ketoacyl-ACP synthase (3-oxo-hexanoyl-ACP) | carboxyacetyl-ACP + H+ + butanoyl-ACP → CO2 + ACP1 + 3-oxo-hexanoyl-ACP | mitochondrion | 2.3.1.41 | CEM1 and ACP1 | -
3-oxoacyl-ACP reductase (3-hydroxyhexanoyl-ACP) | H+ + NADPH + 3-oxo-hexanoyl-ACP → NADP(+) + 3-hydroxyhexanoyl-ACP | mitochondrion | 1.1.1.100 | OAR1 | -
B-ketoacyl-ACP synthase (3-oxo-octanoyl-ACP) | carboxyacetyl-ACP + H+ + hexanoyl-ACP → CO2 + ACP1 + 3-oxo-octanoyl-ACP | mitochondrion | 2.3.1.41 | CEM1 and ACP1 | -
3-oxoacyl-ACP reductase (3-hydroxyoctanoyl-ACP) | H+ + NADPH + 3-oxo-octanoyl-ACP → NADP(+) + 3-hydroxyoctanoyl-ACP | mitochondrion | 1.1.1.100 | OAR1 | -

Genes: BPL1, ACC1, BIO3, BIO2, BIO4, CEM1, ACP1, OAR1